Thiamine metabolism - Lycium barbarum (goji berry)
KEGG pathway lbb00730
Organism: Lycium barbarum (goji berry) (Eukaryotes > Plants > Eudicots > Nightshade family)
Genes are placed on KEGG's reference pathway by orthology. The organism may not use every step.
Class: Metabolism > Metabolism of cofactors and vitamins

Thiamine biosynthesis, plants, AIR (+ NAD+) => TMP/thiamine/TPP (module M00897, complete in this genome):
1. Glycine + NAD+ => ADP-5-ethyl-4-methylthiazole-2-carboxylate. NAD+ + Glycine + [Protein]-L-cysteine <=> ADP-5-ethyl-4-methylthiazole-2-carboxylate + Nicotinamide + [Protein]-dehydroalanine + 3 H2O (R10685, EC 2.4.2.60). Catalysed by cysteine-dependent adenosine diphosphate thiazole synthase: 132620419.
2. ADP-5-ethyl-4-methylthiazole-2-carboxylate => 2-(2-Carboxy-4-methylthiazol-5-yl)ethyl phosphate. Reaction R10711. No gene is listed for this step.
3. New starting compound: Aminoimidazole ribotide => 4-Amino-2-methyl-5-(phosphooxymethyl)pyrimidine. Aminoimidazole ribotide + S-Adenosyl-L-methionine <=> 4-Amino-2-methyl-5-(phosphooxymethyl)pyrimidine + 5'-Deoxyadenosine + L-Methionine + Formate + CO (R03472, EC 4.1.99.17). Catalysed by phosphomethylpyrimidine synthase: 132605808.
4. 4-Amino-2-methyl-5-(phosphooxymethyl)pyrimidine => 4-Amino-5-hydroxymethyl-2-methylpyrimidine diphosphate. ATP + 4-Amino-2-methyl-5-(phosphooxymethyl)pyrimidine <=> ADP + 4-Amino-5-hydroxymethyl-2-methylpyrimidine diphosphate (R04509, EC 2.7.4.7). Catalysed by hydroxymethylpyrimidine kinase / phosphomethylpyrimidine kinase / thiamine-phosphate diphosphorylase: 132598677.
5. 4-Amino-5-hydroxymethyl-2-methylpyrimidine diphosphate + 2-(2-Carboxy-4-methylthiazol-5-yl)ethyl phosphate => Thiamin monophosphate. 4-Amino-5-hydroxymethyl-2-methylpyrimidine diphosphate + 2-(2-Carboxy-4-methylthiazol-5-yl)ethyl phosphate <=> Thiamin monophosphate + Diphosphate + CO2 (R10712, EC 2.5.1.3). Catalysed by hydroxymethylpyrimidine kinase / phosphomethylpyrimidine kinase / thiamine-phosphate diphosphorylase: 132598677.
6. Thiamin monophosphate => Thiamine. Thiamin monophosphate + H2O <=> Thiamine + Orthophosphate (R02135, EC 3.1.3.100). Catalysed by ribosome biogenesis GTPase / thiamine phosphate phosphatase: 132641269; thiamine phosphate phosphatase / amino-HMP aminohydrolase: 132610381, 132613989, 132640041.
7. Thiamine => Thiamin diphosphate. ATP + Thiamine <=> AMP + Thiamin diphosphate (R00619, EC 2.7.6.2). Catalysed by thiamine pyrophosphokinase: 132610017.

Thiamine salvage pathway, HMP/HET => TMP (module M00899, complete in this genome):
1. 5-(2-Hydroxyethyl)-4-methylthiazole => 4-Methyl-5-(2-phosphooxyethyl)thiazole. ATP + 5-(2-Hydroxyethyl)-4-methylthiazole <=> ADP + 4-Methyl-5-(2-phosphooxyethyl)thiazole (R04448, EC 2.7.1.50). Catalysed by hydroxyethylthiazole kinase: 132640301.
2. New starting compound: 4-Amino-5-hydroxymethyl-2-methylpyrimidine => 4-Amino-2-methyl-5-(phosphooxymethyl)pyrimidine. ATP + 4-Amino-5-hydroxymethyl-2-methylpyrimidine <=> ADP + 4-Amino-2-methyl-5-(phosphooxymethyl)pyrimidine (R03471, EC 2.7.1.49). Catalysed by hydroxymethylpyrimidine kinase / phosphomethylpyrimidine kinase / thiamine-phosphate diphosphorylase: 132598677.
3. 4-Amino-2-methyl-5-(phosphooxymethyl)pyrimidine => 4-Amino-5-hydroxymethyl-2-methylpyrimidine diphosphate. Reaction R04509 (132598677), as in step 4 of module M00897.
4. 4-Amino-5-hydroxymethyl-2-methylpyrimidine diphosphate + 4-Methyl-5-(2-phosphooxyethyl)thiazole => Thiamin monophosphate. 4-Amino-5-hydroxymethyl-2-methylpyrimidine diphosphate + 4-Methyl-5-(2-phosphooxyethyl)thiazole <=> Diphosphate + Thiamin monophosphate (R03223, EC 2.5.1.3). Catalysed by hydroxymethylpyrimidine kinase / phosphomethylpyrimidine kinase / thiamine-phosphate diphosphorylase: 132598677.

Further reactions:
  Thiamin diphosphate => Thiamin monophosphate. Thiamin diphosphate + H2O <=> Thiamin monophosphate + Orthophosphate (R00615, EC 3.6.1.15, 3.6.1.-). Catalysed by nucleoside-triphosphatase: 132618415; ribosome biogenesis GTPase / thiamine phosphate phosphatase: 132641269.
  Thiamin diphosphate => Thiamin triphosphate. Thiamin diphosphate + ADP <=> Thiamin triphosphate + AMP (R11319, EC 2.7.4.3). Catalysed by adenylate kinase: 132613555, 132630121, 132632508, 132617977, 132621480, 132638029, 132641256, 132626970, 132644145.
  N-Formyl-4-amino-5-aminomethyl-2-methylpyrimidine => 4-Amino-5-aminomethyl-2-methylpyrimidine. N-Formyl-4-amino-5-aminomethyl-2-methylpyrimidine + H2O <=> 4-Amino-5-aminomethyl-2-methylpyrimidine + Formate (R11313, EC 3.5.1.-). Catalysed by formylaminopyrimidine deformylase / aminopyrimidine aminohydrolase: 132615345, 132616228.
  4-Amino-5-aminomethyl-2-methylpyrimidine => 4-Amino-5-hydroxymethyl-2-methylpyrimidine. 4-Amino-5-aminomethyl-2-methylpyrimidine + H2O <=> 4-Amino-5-hydroxymethyl-2-methylpyrimidine + Ammonia (R09993, EC 3.5.99.-). Catalysed by formylaminopyrimidine deformylase / aminopyrimidine aminohydrolase: 132615345, 132616228; thiamine phosphate phosphatase / amino-HMP aminohydrolase: 132610381, 132613989, 132640041.
  D-Glyceraldehyde 3-phosphate + Pyruvate => 1-Deoxy-D-xylulose 5-phosphate. Pyruvate + D-Glyceraldehyde 3-phosphate <=> 1-Deoxy-D-xylulose 5-phosphate + CO2 (R05636, EC 2.2.1.7). Catalysed by 1-deoxy-D-xylulose-5-phosphate synthase: 132614438, 132635781, 132626871.
  [Enzyme]-cysteine + L-Cysteine => [Enzyme]-S-sulfanylcysteine. [Enzyme]-cysteine + L-Cysteine <=> [Enzyme]-S-sulfanylcysteine + L-Alanine (R07460, EC 2.8.1.7). Catalysed by cysteine desulfurase: 132635295.

Compounds on the reference map, across all species:
NAD+; Pyridoxal phosphate; Pyruvate; Glycine; Thiamin diphosphate; L-Tyrosine; L-Cysteine; D-Glyceraldehyde 3-phosphate; Thiamine; Thiamin monophosphate; 4-Amino-5-hydroxymethyl-2-methylpyrimidine; Thiamine acetic acid; Thiamin triphosphate; Aminoimidazole ribotide; 5-(2-Hydroxyethyl)-4-methylthiazole; 4-Methyl-5-(2-phosphooxyethyl)thiazole; 4-Amino-2-methyl-5-(phosphooxymethyl)pyrimidine; 4-Amino-5-hydroxymethyl-2-methylpyrimidine diphosphate; Thiamine aldehyde; 1-Deoxy-D-xylulose 5-phosphate; Iminoglycine; Sulfur-carrier protein; [Enzyme]-cysteine; [Enzyme]-S-sulfanylcysteine; Adenylyl-[sulfur-carrier protein]; Thiocarboxy-[sulfur-carrier protein]; N-Formyl-4-amino-5-aminomethyl-2-methylpyrimidine; 2-[(2R,5Z)-2-Carboxy-4-methylthiazol-5(2H)-ylidene]ethyl phosphate; 2-(2-Carboxy-4-methylthiazol-5-yl)ethyl phosphate; 4-Amino-5-aminomethyl-2-methylpyrimidine; ADP-5-ethyl-4-methylthiazole-2-carboxylate

Modules complete in this genome:
  Thiamine biosynthesis, plants, AIR (+ NAD+) => TMP/thiamine/TPP (M00897)
  Thiamine salvage pathway, HMP/HET => TMP (M00899)

Related pathways:
  Glycolysis / Gluconeogenesis; Purine metabolism; Glycine, serine and threonine metabolism; Cysteine and methionine metabolism; Phenylalanine, tyrosine and tryptophan biosynthesis; Vitamin B6 metabolism
